Organism: Nematostella vectensis. Proteins placed by automatic annotation (unreviewed entries).

Sub-pathway: L-lysine from L-alpha-aminoadipate (fungal route)
Step 3 of 3: saccharopine dehydrogenase (NAD(+), L-lysine-forming) (EC 1.5.1.7). Genes: NEMVEDRAFT_v1g165768 (A7S2W5)
  L-saccharopine + NAD(+) + H2O = L-lysine + 2-oxoglutarate + NADH + H(+) [RHEA:12440]

Pathway: L-lysine biosynthesis via AAA pathway (amino-acid biosynthesis) in Nematostella vectensis.
